Exchange and demand reactions in Herbidospora mongoliensis NBRC 105882
Subsystem of EMBL GEMs Herbidospora mongoliensis NBRC 105882, a genome-scale metabolic model of Herbidospora mongoliensis NBRC 105882. It holds 190 reactions.

Boundary reactions, extracellular space, both ways: D-Glucose; H2O; 2',3'-Cyclic AMP; 2',3'-Cyclic CMP; 2',3'-Cyclic GMP; 2',3'-Cyclic UMP; H+; 2 Hydroxymethyl phenol; 2-Phosphoglycolate; 3,4-Dihydroxybenzoate; 3 Hydroxyphenylacetic acid; L-alanine-D-glutamate-meso-2,6-diaminoheptanedioate; 4-Hydroxybenzaldehyde; 4-Hydroxybenzoate; 4-Hydroxy-L-threonine; Chloride; L-alanine-D-glutamate-meso-2,6-diaminoheptanedioate-D-alanine; L-Arabinose; Alpha-L-Arabinan (3 subunits); 4-Aminobutanoate; Acetaldehyde; N-Acetyl-D-glucosamine; Choline; N-Acetylneuraminate; Phosphate; Acetyl-cystine-bimane; Ammonium; Agmatine; L-Malate; D-Alanyl-D-alanine; L-Asparagine; D-Alanine; L-Glutamine; Glycine; L-Serine; L-Arginine; Allantoin; AMP; Cys-Gly; Maltose; N-Acetyl-D-glucosamine(anhydrous)N-Acetylmuramic acid; D Arabinose; Fe3+; Arbutin; L-Lysine; L-Ascorbate; L-Phenylalanine; Arsenite; Arsenate; Potassium; L-Proline; Beta-Alanine; Cellobiose; Methanol; Alpha Methyl D glucoside; Beta Methylglucoside; Bimane; Butanesulfonate; Butanesulfonate; Benzaldehyde; Benzoate; Calcium; Cellulose (n=6 repeating units); Cellulose (n=4 repeating units); Choline sulfate; Magnesium; Mn2+; Co2+; Zinc; Succinate; CMP; CO2; Cytosine; Cu2+; Cyanate; O2; L-Glutamate; Diacetyl; Deoxyadenosine; DAMP; Decanoate (n-C10:0); DCMP; Deoxycytidine; 2-Dehydro-3-deoxy-D-gluconate; DGMP; Deoxyguanosine; Deoxyribose; D-Serine; DTMP; 1-deoxy-D-xylulose; Celluose (n=500 repeating units, beta-1,4 glc); Ethanolamine; Ethanesulfonate; Ethanesulfonate; Fe2+; Enterochelin; Fumarate; Sn-Glycero-3-phosphoethanolamine; D-Galactose; Reduced glutathione; D-Glucuronate; Beta-1,3/1,4-glucan (Barley, n=1500, Glc beta1->3,4 Glc); Beta-1,3/1,4-glucan (Barley, n=6, Glc beta1->3,4 Glc); Beta-1,3/1,4-glucan (Barley, n=4, Glc beta1->3,4 Glc); Glycerol 3-phosphate; Glycine betaine; GMP; Guanosine; Guanine; Hydrogen sulfide; 3-hydroxycinnamic acid; Protoheme; Hexanesulfonate; L-Histidine; 4-Hydroxyphenylacetate; 3-(3-hydroxy-phenyl)propionate; Hydroquinone; Hypoxanthine; Taurine; Isobutyrate; IMP; Myo-Inositol; Isethionic acid; Isethionate; Alpha L Arabinan; Lactose; L-Lactate; Laminaribiose; Laminarin (n=30 repeat units, beta -1,3 glc); Maltoheptaose; Mannobiose (beta-1,4); Mannotriose (beta-1,4); Mannotetraose; Two linked disacharide pentapeptide murein units (uncrosslinked, middle of chain); Two disacharide linked murein units, pentapeptide crosslinked tetrapeptide (A2pm->D-ala) (middle of chain); Two disacharide linked murein units, pentapeptide corsslinked tripeptide (A2pm->A2pm) (middle of chain); Three linked disacharide pentapeptide murein units (uncrosslinked, middle of chain); Three disacharide linked murein units (pentapeptide crosslinked tetrapeptide (A2pm->D-ala) tetrapeptide corsslinked tetrapeptide (A2pm->D-ala)) (middle of chain); S-Methyl-L-methionine; Molybdate; Undecaprenyl-diphospho-N-acetylmuramoyl-(N-acetylglucosamine)-L-ala-D-glu-meso-2,6-diaminopimeloyl-D-ala-D-ala; Undecaprenyl diphosphate; Methanesulfonate; Nitrite; UMP; Nitrate; Nitric oxide; Oxaloacetate; Undecaprenyl diphosphate galactose-rhamnose-mannose-abequose-acetyl; Octanoate (n-C8:0).
Boundary reactions, extracellular space, both ways: Phthiocerol dimycocerosate A (Mtb); (R)-Pantothenate; L-Prolinylglycine; Putrescine; P-methyltoluene; Sulfate; Urate; L-Tryptophan; L-Tyrosine; Raffinose; Ribitol; Spermidine; Urea; D-Ribose; L-Rhamnose; Salmochelin-S4; Salicin; D-Sorbitol; Shikimate; Sulfur; Sucrose; Sulfoacetate; Sulfoacetate; D-tartrate; Tetrathionate; Thymidine; Trehalose; Thiosulfate; Uracil; Xanthosine 5'-phosphate; Xylan (12 backbone units, 3 glcur side chain); Xylan (4 backbone units, 1 glcur side chain); Xylan (8 backbone units, 2 glcur side chain); Xylotriose; D-Xylose; Xylobiose.
Boundary reactions, cytosol, leaves the system: 4-Hydroxy-benzyl alcohol; Aminoacetaldehyde; Bis-molybdopterin guanine dinucleotide; Siroheme.